A KEGG organism pathway
Organism: Capricornis sumatraensis (Sumatran serow) (Eukaryotes > Animals > Mammals > Artiodactyla)
Genes are placed on KEGG's reference pathway by orthology. The organism may not use every step.

Interactions and regulation (reference wiring, genes placed by orthology):
- Key: -> activation, -| inhibition, => induced expression, =| repressed expression, --- binding, -+- dissociation, ..> indirect effect, -/- lost interaction, ... state change.
- CSNK1E phosphorylates PER2
- PER2 -> the complex of CSNK1E + PER2
- the complex of CSNK1E + PER2 ... the complex of CSNK1E + PER2
- the complex of CSNK1E + PER2 ... the complex of CSNK1E + PER2
- the complex of CSNK1E + PER2 -| the complex of BMAL1 + CLOCK
- the complex of BMAL1 + CLOCK => PER2; HLF
- HLF => CLOCK; BMAL1
- the complex of LSM12 + ATXN2L/ATXN2 -> PER2 (indirect effect)

Genes:
- CLOCK (138082012): circadian locomoter output cycles kaput protein [K02223; EC 2.3.1.48]
- BMAL1 (138092605): aryl hydrocarbon receptor nuclear translocator-like protein 1 [K02296]
- PER2 (138073740): period circadian protein 2 [K02633]
- GSK3B (138083762): glycogen synthase kinase 3 beta [K03083; EC 2.7.11.26]
- CSNK1E (138078871): casein kinase 1, epsilon [K08960; EC 2.7.11.1]
- HLF (138084315): hepatic leukemia factor [K09057]
- ATXN2L (138075240): ataxin-2 [K23625]
- ATXN2 (138094171): ataxin-2 [K23625]
- LSM12 (138083840): protein LSM12 [K23643]

The pathway described above: Circadian rhythm - fly - Capricornis sumatraensis (Sumatran serow)
KEGG pathway csum04711
Class: Organismal Systems > Environmental adaptation
